XMP biosynthesis via de novo pathway in Kyrpidia tusciae DSM 2912

Class: Purine metabolism. Proteins placed by automatic annotation (unreviewed entries).

Sub-pathway: XMP from IMP
Step 1 of 1: IMP dehydrogenase (EC 1.1.1.205). Genes: guaB (Btus_0009, D5WQZ9)
  IMP + NAD(+) + H2O = XMP + NADH + H(+) [RHEA:11708]
